Reactions without an EC number in the metabolic network rhea_SCHMA of Schistosoma mansoni (Blood fluke)

- diphosphate + AMP + beta-alanyl-tryptamine + H(+) <=> ATP + beta-alanine + tryptamine [generic compartment 1]. Genes: NRPS
- diphosphate + beta-alanyl-5'-AMP <=> ATP + beta-alanine + H(+) [generic compartment 1]. Genes: NRPS
- holo-[peptidyl-carrier protein] + beta-alanyl-5'-AMP <=> AMP + beta-alanyl-[peptidyl-carrier protein] [generic compartment 1]. Genes: NRPS
- holo-[peptidyl-carrier protein] + beta-alanyl-tryptamine <=> beta-alanyl-[peptidyl-carrier protein] + tryptamine [generic compartment 1]. Genes: NRPS
- [protein]-peptidylproline (omega=0) <=> [protein]-peptidylproline (omega=180) [generic compartment 1]. Genes: Smp_040130 or CYP or PPIE_SCHMA
